pyrimidine deoxyribonucleotide phosphorylation

Organism: Arabidopsis halleri
Source: AhalleriCyc enzyme list, placed on PMN pathways by enzyme name (computationally predicted pathway/genome database)

Steps:
1. ATP + dCMP => ADP + dCDP (EC 2.7.4.25, 2.7.4.14, 2.7.4.13; RXN-7913)
   enzyme: dCMP kinase, encoded by Ah6G28850, Ah193U00010
2. ATP + dCDP => ADP + dCTP (EC 2.7.4.6; DCDPKIN-RXN)
   no enzyme is linked to this step in the database
3. ATP + dTMP => ADP + dTDP (EC 2.7.4.12, 2.7.4.13, 2.7.4.9; DTMPKI-RXN)
   enzyme: dTMP kinase, encoded by Ah1G45510, Ah3G20680, Ah8G26060
4. ATP + dTDP => ADP + dTTP (EC 2.7.4.6; DTDPKIN-RXN)
   no enzyme is linked to this step in the database

Genes (5): Ah6G28850, Ah193U00010, Ah1G45510, Ah3G20680, Ah8G26060

Identifier: PWY-7197
Pathway class: Metabolic Clusters; Pyrimidine Nucleotide Salvage
Part of: superpathway of pyrimidine deoxyribonucleoside salvage
Evidence in the reference record: experimental

Summary (from the reference record of this pathway):
General Background Deoxyribonucleotides are synthesised de novo at the diphosphate level through reduction of the 2’-hydroxyl group of the corresponding ribonucleotides (see pyrimidine deoxyribonucleotides de novo biosynthesis I). This reduction is mediated by the key enzyme ribonucleoside-diphosphate reductase. The de novo synthesis of ribonucleotides is very expensive, and organisms have adapted to salvage potential precursors from their environment. Since nucleotides can not be imported into the cell due to the negative charge of the phosphate groups, salvage is limited to free bases and nucleosides. Salvage is very important for many types of organisms and cells. It has been shown that in quiescent or terminally differentiated mammalian cells, resting in the G0 phase, ribonucleotide reductase is not produced due to a block during transcription and the cells rely on salvage for deoxyribonucleotides for DNA repair [PMID 3044582, 1696835]. Similarly, the salvage pathway is the sole provider of deoxyribonucleotides to be used in DNA repair or mitochondrial DNA replication in G1 cells. Studies with the plant Arabidopsis thaliana showed that uracil salvage is necessary for early development [PMID 19563437] and that uridine salvage plays a crucial role in photoassimilate allocation and partioning [PMID 21828290]. The deoxyribonucleosides enter through the cell membrane by facilitated diffusion via a low affinity, high capacity, non-concentrative nucleoside carrier protein with a wide specificity, possessed by almost all animal cells [PMID 3048401]. The next step in the salvage pathway is the phosphorylation of the nucleosides to monophosphates. Once phosphorylation occurs, the nucleotides are trapped intracellularly due to their negative charge. About This Pathway As shown in the pathway pyrimidine deoxyribonucleosides salvage, the deoxyribonucleosides are imported into the cell and phosphorylated by deoxyribonucleoside kinases at the 5' position. The monophosphates are then phosphorylated further to form the triphosphates that are required for DNA synthesis, as described in this pathway. dTMP is phosphorylated to the diphosphate form by a specific dTMP kinase (EC 2.7.4.9), while dCMP is phosphorylated in eukaryotes by the bifunctional UMP/CMP kinase (EC 2.7.4.14) and in prokaryotes by a dedicated (d)CMP kinase (EC 2.7.4.25). Both diphosphates, dUDP and dCDP, are phosphorylated to the triphosphate forms by the broad-substrate range nucleoside-diphosphate kinase (EC 2.7.4.6).
